EMBL GEMs Aeromonas simiae CIP 107798: Reactions with no subsystem
Organism: Aeromonas simiae CIP 107798
21 reactions and 20 genes.

reaction | equation | compartment | EC | gene rule | PMID
ALCD3: Alcohol dehydrogenase (propanol) | NAD+ + 1-Propanol <-> H+ + NADH + Propanal | cytosol | 1.1.1.202 | WP_042044535.1 | -
ECOAH5_2: 3 hydroxyacyl CoA dehydratase  3 hydroxydodecanoyl CoA | (S)-3-Hydroxydodecanoyl-CoA <-> H2O + Trans Dodec 2 enoyl CoA | cytosol | - | WP_042045162.1 | -
FLDR: Flavodoxin reductase (NADPH) | H+ + NADPH + Flavodoxin (oxidized) - obsolete -> NADP+ + Flavodoxin (reduced) - obsolete | cytosol | 1.19.1.1, 1.19.1. | (WP_042045412.1 and WP_042047511.1) or (WP_042045412.1 and WP_042048691.1) or (WP_042047906.1 and WP_084214731.1) or (WP_042048082.1 and WP_084214731.1) | -
GRXR: Glutaredoxin reductase | Glutaredoxin (oxidized) + 2 Reduced glutathione -> Glutaredoxin (reduced) + Oxidized glutathione | cytosol | 1.8.4.2 | WP_042045843.1 or WP_042047525.1 | -
SCYSSL_1: SCYSSL | 2 Reduced glutathione + S-Sulfo-L-cysteine <-> L-Cysteine + Oxidized glutathione + H+ + Sulfite | cytosol | - | - | -
SHSL1_1: O succinylhomoserine lyase  L cysteine | L-Cysteine + O-Succinyl-L-homoserine -> H+ + Succinate + L Cystathionine | cytosol | - | - | -
CYSTGL_1: Cystathionine g lyase | H2O + L Cystathionine -> 2-Oxobutanoate + L-Cysteine + Ammonium | cytosol | - | WP_042046142.1 | -
Growth: Biomass reaction | 0.000215957 10-Formyltetrahydrofolate + 0.497466 L-Alanine + 0.000215957 S-Adenosyl-L-methionine + 0.286451 L-Arginine + 0.233442 L-Asparagine + 0.233442 L-Aspartate + 52.4155 ATP + 0.00504062 Calcium + 0.00504062 Chloride + 0.000557809 CoA + 9.68419e-05 Co2+ + 0.129292 CTP + 0.000686609 Cu2+ + 0.0886878 L-Cysteine + 0.0253397 DATP + 0.0261638 DCTP + 0.0261638 DGTP + 0.0253397 DTTP + 0.000215957 FAD + 0.00650293 Fe2+ + 0.00756142 Fe3+ + 0.254849 L-Glutamine + 0.254849 L-Glutamate + 0.59329 Glycine + 0.208303 GTP + 47.0666 H2O + 0.0917461 L-Histidine + 0.281354 L-Isoleucine + 0.189029 Potassium + 0.436303 L-Leucine + 0.332324 L-Lysine + 0.148832 L-Methionine + 0.00840103 Magnesium + 0.000215957 5,10-Methylenetetrahydrofolate + 0.000669178 Mn2+ + 9.68419e-05 Menaquinol 8 + 0.00177318 NAD+ + 0.000432883 NADP+ + 0.179414 L-Phenylalanine + 0.214074 L-Proline + 0.000215957 Pyridoxal 5'-phosphate + 0.000215957 Riboflavin + 0.208977 L-Serine + 0.004201 Sulfate + 0.000215957 5,6,7,8-Tetrahydrofolate + 0.000215957 Thiamine diphosphate + 0.245675 L-Threonine + 0.0550478 L-Tryptophan + 0.133541 L-Tyrosine + 0.0968419 Undecaprenyl-diphospho-N-acetylmuramoyl-(N-acetylglucosamine)-L-ala-D-glu-meso-2,6-diaminopimeloyl-D-ala-D-ala + 0.139553 UTP + 0.409798 L-Valine + 0.000330231 Zinc -> 52.2462 ADP + 52.2462 H+ + 52.242 Phosphate + 0.749462 Diphosphate | cytosol | - | - | -
HHDDI_1: 2-hydroxyhepta-2,4-diene-1,7-dioate isomerase | 2-Hydroxyhepta-2-4-dienedioate <-> 2-Oxohept-3-ene-1,7-dioate | cytosol | - | - | -
KARA1i: Acetohydroxy acid isomeroreductase | (S)-2-Acetolactate + H+ + NADPH -> (R)-2,3-Dihydroxy-3-methylbutanoate + NADP+ | cytosol | 1.1.1.86 | WP_042047582.1 | -
KAT2: 3-ketoacyl-CoA thiolase | 3-Oxohexanoyl-CoA + CoA -> Acetyl-CoA + Butanoyl-CoA | cytosol | 2.3.1.9 | WP_042045186.1 or WP_042045855.1 or WP_042047438.1 | -
KAT3: 3-ketoacyl-CoA thiolase | 3-Oxooctanoyl-CoA + CoA -> Acetyl-CoA + Hexanoyl-CoA (n-C6:0CoA) | cytosol | 2.3.1.9 | WP_042045855.1 or WP_042047438.1 | -
KAT4: 3-ketoacyl-CoA thiolase | 3-Oxodecanoyl-CoA + CoA -> Acetyl-CoA + Octanoyl-CoA (n-C8:0CoA) | cytosol | 2.3.1.9 | WP_042045855.1 or WP_042047438.1 | -
KAT5: 3-ketoacyl-CoA thiolase | 3-Oxododecanoyl-CoA + CoA -> Acetyl-CoA + Decanoyl-CoA (n-C10:0CoA) | cytosol | 2.3.1.9 | WP_042045855.1 or WP_042047438.1 | -
KAT6: 3-ketoacyl-CoA thiolase | 3-Oxotetradecanoyl-CoA + CoA -> Acetyl-CoA + Dodecanoyl-CoA (n-C12:0CoA) | cytosol | 2.3.1.9 | WP_042045855.1 or WP_042047438.1 | -
KAT7: 3-ketoacyl-CoA thiolase | 3-Oxohexadecanoyl-CoA + CoA -> Acetyl-CoA + Tetradecanoyl-CoA (n-C14:0CoA) | cytosol | 2.3.1.9 | WP_042045855.1 or WP_042047438.1 | -
OP4ENH3 | H2O + 2-Oxopent-4-enoate -> 4-Hydroxy-2-oxopentanoate | cytosol | 4.2.1.80 | WP_042046947.1 | -
HOPNTAL3 | 4-Hydroxy-2-oxopentanoate -> Acetaldehyde + Pyruvate | cytosol | 4.1.3.39 | WP_042046937.1 | -
PPGKr | D-Glucose 6-phosphate + H2O -> D-Glucose + Phosphate | cytosol | 3.1.3.9 | WP_042044972.1 | -
PPTHpp: Phosphonate hydrogenase (periplasm) | H2O + Phosphonate -> H2 + Phosphate | periplasm | - | WP_042048342.1 | -
SDPTAi: Succinyldiaminopimelate transaminase | L-Glutamate + N-Succinyl-2-L-amino-6-oxoheptanedioate -> 2-Oxoglutarate + N-Succinyl-LL-2,6-diaminoheptanedioate | cytosol | 2.6.1.17 | WP_042048712.1 | -